Ether lipid biosynthesis in Falcunculus frontatus

Class: Glycerolipid metabolism. Proteins placed by automatic annotation (unreviewed entries).

Member: alkylglycerone-phosphate synthase (EC 2.5.1.26). Genes: Agps_2 (FALFRO_R01575, A0A7K6L7H6), Agps_0 (FALFRO_R01570, A0A7K6L8G8), Agps_1 (FALFRO_R01572, A0A7K6LA04)
  a long chain fatty alcohol + a 1-acylglycerone 3-phosphate = a 1-O-alkylglycerone 3-phosphate + a long-chain fatty acid + H(+) [RHEA:36171]
